Pathway: Methane metabolism - Paenibacillus lutimineralis
KEGG pathway plut00680
Organism: Paenibacillus lutimineralis (Prokaryotes > Bacteria > Bacilli > Paenibacillus)
Derived from the reference map by orthology, which does not show that the pathway is active here.
Class: Metabolism > Energy metabolism

[Serine biosynthesis, glycerate-3P => serine (module M00020, complete in this genome)]
1. 3-Phospho-D-glycerate => 3-Phosphonooxypyruvate. 3-Phospho-D-glycerate + NAD+ <=> 3-Phosphonooxypyruvate + NADH + H+ (R01513, EC 1.1.1.95). Catalysed by D-3-phosphoglycerate dehydrogenase / 2-oxoglutarate reductase: EI981_10185, EI981_15625.
2. 3-Phosphonooxypyruvate => O-Phospho-L-serine. O-Phospho-L-serine + 2-Oxoglutarate <=> 3-Phosphonooxypyruvate + L-Glutamate (R04173, EC 2.6.1.52). Catalysed by phosphoserine aminotransferase: serC (EI981_15590), serC (EI981_20855).
3. O-Phospho-L-serine => L-Serine. O-Phospho-L-serine + H2O <=> L-Serine + Orthophosphate (R00582, EC 3.1.3.3). Catalysed by phosphoserine phosphatase: EI981_11265.

[Formaldehyde assimilation, ribulose monophosphate pathway (module M00345, partly present)]
1. D-Ribulose 5-phosphate + Formaldehyde => D-arabino-Hex-3-ulose 6-phosphate. Reaction R05338. No gene is listed for this step.
2. D-arabino-Hex-3-ulose 6-phosphate => D-Fructose 6-phosphate. Reaction R05339. No gene is listed for this step.
3. D-Fructose 6-phosphate => D-Fructose 1,6-bisphosphate. ATP + D-Fructose 6-phosphate <=> ADP + D-Fructose 1,6-bisphosphate (R00756, EC 2.7.1.11). Catalysed by 6-phosphofructokinase 1: pfkA (EI981_19355).
4. D-Fructose 1,6-bisphosphate <=> D-Glyceraldehyde 3-phosphate. D-Fructose 1,6-bisphosphate <=> Glycerone phosphate + D-Glyceraldehyde 3-phosphate (R01068, EC 4.1.2.13). Catalysed by fructose-bisphosphate aldolase, class I: EI981_16485; fructose-bisphosphate aldolase, class II: fba (EI981_00585).

[Further reactions]
- Glycine => L-Serine. 5,10-Methylenetetrahydrofolate + Glycine + H2O <=> Tetrahydrofolate + L-Serine (R00945, EC 2.1.2.1). Catalysed by glycine hydroxymethyltransferase: EI981_15595, EI981_19170, EI981_26640.
- Hydroxypyruvate => D-Glycerate. D-Glycerate + NAD+ <=> Hydroxypyruvate + NADH + H+ (R01388, EC 1.1.1.29). Catalysed by glycerate dehydrogenase: EI981_21730.
- 2-Phospho-D-glycerate <=> Phosphoenolpyruvate. 2-Phospho-D-glycerate <=> Phosphoenolpyruvate + H2O (R00658, EC 4.2.1.11). Catalysed by enolase 1/2/3: EI981_01070.
- Phosphoenolpyruvate => Oxaloacetate. Orthophosphate + Oxaloacetate <=> H2O + Phosphoenolpyruvate + CO2 (R00345, EC 4.1.1.31). Catalysed by phosphoenolpyruvate carboxylase: EI981_24980.
- Acetate <=> Acetyl phosphate. ATP + Acetate <=> ADP + Acetyl phosphate (R00315, EC 2.7.2.1). Catalysed by acetate kinase: EI981_10585.
- Acetate <=> Acetyl-CoA. ATP + Acetate + CoA <=> AMP + Diphosphate + Acetyl-CoA (R00235, EC 6.2.1.1). Catalysed by acetyl-CoA synthetase: acsA (EI981_09145).
- D-Fructose 1,6-bisphosphate => D-Fructose 6-phosphate. D-Fructose 1,6-bisphosphate + H2O <=> D-Fructose 6-phosphate + Orthophosphate (R00762, EC 3.1.3.11). Catalysed by fructose-1,6-bisphosphatase II: glpX (EI981_19365).
- L-Serine => 5,10-Methylenetetrahydromethanopterin. L-Serine + 5,6,7,8-Tetrahydromethanopterin <=> 5,10-Methylenetetrahydromethanopterin + Glycine + H2O (R09099, EC 2.1.2.1). Catalysed by glycine hydroxymethyltransferase: EI981_15595, EI981_19170, EI981_26640.
- 2-Phospho-D-glycerate <=> 3-Phospho-D-glycerate (R01518, EC 5.4.2.11, 5.4.2.12). Catalysed by 2,3-bisphosphoglycerate-dependent phosphoglycerate mutase: EI981_17255, EI981_18090; 2,3-bisphosphoglycerate-independent phosphoglycerate mutase: EI981_01065; 2,3-bisphosphoglycerate-dependent phosphoglycerate mutase: EI981_10965; 2,3-bisphosphoglycerate-independent phosphoglycerate mutase: apgM (EI981_03830).
- Acetyl-CoA => Pyruvate. 2 Reduced ferredoxin + Acetyl-CoA + CO2 + 2 H+ <=> 2 Oxidized ferredoxin + Pyruvate + CoA (R01196, EC 1.2.7.1). Catalysed by pyruvate ferredoxin oxidoreductase alpha subunit: EI981_17340; pyruvate ferredoxin oxidoreductase gamma subunit: EI981_17345.

[Modules complete in this genome]
- Serine biosynthesis, glycerate-3P => serine (M00020)
